Nitrate reduction (assimilation) in Pimelobacter simplex

Class: Nitrogen metabolism. Proteins placed by automatic annotation (unreviewed entries).

Member: assimilatory sulfite reductase (ferredoxin) (EC 1.8.7.1). Genes: KR76_01525 (A0A0C5XB40)
  hydrogen sulfide + 6 oxidized [2Fe-2S]-[ferredoxin] + 3 H2O = sulfite + 6 reduced [2Fe-2S]-[ferredoxin] + 7 H(+) [RHEA:23132]
